Pathway: Folate transport and metabolism - Trichoderma atroviride
KEGG pathway tatv04981
Organism: Trichoderma atroviride (Eukaryotes > Fungi > Ascomycetes > Sordariomycetes)
Projected from a reference pathway through KEGG orthologs, so not all of it need apply to this organism.
Class: Organismal Systems > Digestive system

[Genes]
- TrAtP1_004725 (25775923): (RefSeq) uncharacterized protein [K00288; EC 1.5.1.5, 3.5.4.9, 6.3.4.3]
- TrAtP1_012963 (25780194): (RefSeq) uncharacterized protein [K00547; EC 2.1.1.10]
- TrAtP1_006632 (25776314): (RefSeq) uncharacterized protein [K00560; EC 2.1.1.45]
- TrAtP1_008437 (25781670): (RefSeq) uncharacterized protein [K00600; EC 2.1.2.1]
- TrAtP1_001140 (25781984): (RefSeq) uncharacterized protein [K00600; EC 2.1.2.1]
- TrAtP1_006416 (25776757): (RefSeq) uncharacterized protein [K01930; EC 6.3.2.17]
- TrAtP1_006417 (25778700): (RefSeq) uncharacterized protein [K01930; EC 6.3.2.17]
- TrAtP1_001475 (25783892): (RefSeq) uncharacterized protein [K01934; EC 6.3.3.2]
- TrAtP1_012305 (25775782): (RefSeq) uncharacterized protein [K05665; EC 7.6.2.3]
- TrAtP1_006088 (25778244): ATP-binding cassette, subfamily G (WHITE), member 2 [K05681]
- TrAtP1_001274 (25783884): (RefSeq) uncharacterized protein [K25004; EC 1.5.1.53]
- TrAtP1_011116 (25786594): (RefSeq) uncharacterized protein [K25004; EC 1.5.1.53]
